A KEGG organism pathway
Organism: Shewanella zhangzhouensis (Prokaryotes > Bacteria > other Gammaproteobacteria > Shewanella)
Projected from a reference pathway through KEGG orthologs, so not all of it need apply to this organism.

Reaction sequence 1 (genes listed for only part of it):
1) L-Glutamate => 4-Aminobutanoate. Reaction R00261. No gene is listed for this step.
2) 4-Aminobutanoate <=> Succinate semialdehyde. 4-Aminobutanoate + 2-Oxoglutarate <=> Succinate semialdehyde + L-Glutamate (R01648, EC 2.6.1.19). Catalysed by 4-aminobutyrate aminotransferase / (S)-3-amino-2-methylpropionate transaminase / 5-aminovalerate transaminase: gabT (K0H63_14655).
3) Succinate semialdehyde => Succinate. Succinate semialdehyde + NAD+ + H2O <=> Succinate + NADH + H+ (R00713, EC 1.2.1.16). Catalysed by succinate-semialdehyde dehydrogenase / glutarate-semialdehyde dehydrogenase: gabD (K0H63_14660). Alternatively: Succinate semialdehyde + NADP+ + H2O <=> Succinate + NADPH + H+ (R00714, EC 1.2.1.16, 1.2.1.79). Catalysed by succinate-semialdehyde dehydrogenase / glutarate-semialdehyde dehydrogenase: gabD.

Further reactions:
L-Glutamate <=> Ammonia + 2-Oxoglutarate. L-Glutamate + NAD+ + H2O <=> 2-Oxoglutarate + Ammonia + NADH + H+ (R00243, EC 1.4.1.2). Catalysed by glutamate dehydrogenase: K0H63_08520.
L-Glutamate <=> Ammonia + 2-Oxoglutarate. L-Glutamate + NADP+ + H2O <=> 2-Oxoglutarate + Ammonia + NADPH + H+ (R00248, EC 1.4.1.13). Catalysed by glutamate synthase (NADPH) large chain: gltB (K0H63_04685); glutamate synthase (NADPH) small chain: K0H63_04680.
L-Glutamine + 2-Oxoglutarate => L-Glutamate. 2 L-Glutamate + NADP+ <=> L-Glutamine + 2-Oxoglutarate + NADPH + H+ (R00114, EC 1.4.1.13). Catalysed by glutamate synthase (NADPH) large chain: gltB; glutamate synthase (NADPH) small chain: K0H63_04680.
L-Glutamate => L-Glutamine. ATP + L-Glutamate + Ammonia <=> ADP + Orthophosphate + L-Glutamine (R00253, EC 6.3.1.2). Catalysed by glutamine synthetase: K0H63_06390, K0H63_14695, glnA (K0H63_18680).
L-Glutamine => Ammonia + L-Glutamate. L-Glutamine + H2O <=> L-Glutamate + Ammonia (R00256, EC 3.5.1.2, 6.3.5.5). Catalysed by glutaminase: glsB (K0H63_13825); carbamoyl-phosphate synthase large subunit: carB (K0H63_13900); carbamoyl-phosphate synthase small subunit: carA (K0H63_13905).
L-Glutamine => Carbamoyl phosphate. 2 ATP + L-Glutamine + HCO3- + H2O <=> 2 ADP + Orthophosphate + L-Glutamate + Carbamoyl phosphate (R00575, EC 6.3.5.5). Catalysed by carbamoyl-phosphate synthase large subunit: carB; carbamoyl-phosphate synthase small subunit: carA.
L-Glutamine => D-Glucosamine 6-phosphate. L-Glutamine + D-Fructose 6-phosphate <=> L-Glutamate + D-Glucosamine 6-phosphate (R00768, EC 2.6.1.16). Catalysed by glutamine---fructose-6-phosphate transaminase (isomerizing): K0H63_05130, glmS (K0H63_19860).
L-Glutamine => 5-Phosphoribosylamine. 5-Phosphoribosylamine + Diphosphate + L-Glutamate <=> L-Glutamine + 5-Phospho-alpha-D-ribose 1-diphosphate + H2O (R01072, EC 2.4.2.14). Catalysed by amidophosphoribosyltransferase: purF (K0H63_12000).
(S)-1-Pyrroline-5-carboxylate <=> L-Glutamate. (S)-1-Pyrroline-5-carboxylate + NAD+ + 2 H2O <=> L-Glutamate + NADH + H+ (R00707, EC 1.2.1.88). Catalysed by RHH-type transcriptional regulator, proline utilization regulon repressor / proline dehydrogenase / delta 1-pyrroline-5-carboxylate dehydrogenase: putA (K0H63_14860).
(S)-1-Pyrroline-5-carboxylate <=> L-Glutamate. (S)-1-Pyrroline-5-carboxylate + NADP+ + 2 H2O <=> L-Glutamate + NADPH + H+ (R00708, EC 1.2.1.88). Catalysed by RHH-type transcriptional regulator, proline utilization regulon repressor / proline dehydrogenase / delta 1-pyrroline-5-carboxylate dehydrogenase: putA.
L-Alanine <=> Pyruvate. L-Alanine + 2-Oxoglutarate <=> Pyruvate + L-Glutamate (R00258, EC 2.6.1.2). Catalysed by alanine-synthesizing transaminase: K0H63_09140.
Pyruvate => L-Alanine. L-Alanine + NAD+ + H2O <=> Pyruvate + Ammonia + NADH + H+ (R00396, EC 1.4.1.1). Catalysed by alanine dehydrogenase: ald (K0H63_09905).
L-Alanine => Pyruvate. L-Alanine + Glyoxylate <=> Pyruvate + Glycine (R00369, EC 2.6.1.44). Catalysed by alanine-glyoxylate transaminase / serine-glyoxylate transaminase / serine-pyruvate transaminase: K0H63_17935.
L-Aspartate <=> Oxaloacetate. L-Aspartate + 2-Oxoglutarate <=> Oxaloacetate + L-Glutamate (R00355, EC 2.6.1.1). Catalysed by aspartate aminotransferase: K0H63_09310.
L-Aspartate => Oxaloacetate. L-Aspartate + H2O + Oxygen <=> Oxaloacetate + Ammonia + Hydrogen peroxide (R00357, EC 1.4.3.16). Catalysed by L-aspartate oxidase: nadB (K0H63_04765).
L-Asparagine => L-Aspartate. L-Asparagine + H2O <=> L-Aspartate + Ammonia (R00485, EC 3.5.1.1). Catalysed by L-asparaginase: ansA (K0H63_09255); L-asparaginase / beta-aspartyl-peptidase: K0H63_08685.
L-Aspartate => Fumarate. L-Aspartate <=> Fumarate + Ammonia (R00490, EC 4.3.1.1). Catalysed by aspartate ammonia-lyase: K0H63_04335.
L-Aspartate <=> L-Asparagine. ATP + L-Aspartate + L-Glutamine + H2O <=> AMP + Diphosphate + L-Asparagine + L-Glutamate (R00578, EC 6.3.5.4). Catalysed by asparagine synthase (glutamine-hydrolysing): asnB (K0H63_11775).
L-Aspartate => N6-(1,2-Dicarboxyethyl)-AMP. GTP + IMP + L-Aspartate <=> GDP + Orthophosphate + N6-(1,2-Dicarboxyethyl)-AMP (R01135, EC 6.3.4.4). Catalysed by adenylosuccinate synthase: K0H63_16825.
N6-(1,2-Dicarboxyethyl)-AMP => Fumarate. N6-(1,2-Dicarboxyethyl)-AMP <=> Fumarate + AMP (R01083, EC 4.3.2.2). Catalysed by adenylosuccinate lyase: purB (K0H63_11550).
L-Aspartate => N-Carbamoyl-L-aspartate. Carbamoyl phosphate + L-Aspartate <=> Orthophosphate + N-Carbamoyl-L-aspartate (R01397, EC 2.1.3.2). Catalysed by aspartate carbamoyltransferase catalytic subunit: K0H63_04600.
L-Aspartate => N-(L-Arginino)succinate. ATP + L-Citrulline + L-Aspartate <=> AMP + Diphosphate + N-(L-Arginino)succinate (R01954, EC 6.3.4.5). Catalysed by argininosuccinate synthase: K0H63_01370.
N-(L-Arginino)succinate => Fumarate. N-(L-Arginino)succinate <=> Fumarate + L-Arginine (R01086, EC 4.3.2.1). Catalysed by argininosuccinate lyase: argH (K0H63_01375).

Name of this pathway: Alanine, aspartate and glutamate metabolism - Shewanella zhangzhouensis
KEGG pathway szh00250
Class: Metabolism > Amino acid metabolism
